Pathway: Sulfur relay system - Kluyveromyces marxianus
KEGG pathway kmx04122
Organism: Kluyveromyces marxianus (Eukaryotes > Fungi > Ascomycetes > Saccharomycetes)
Projected from a reference pathway through KEGG orthologs, so not all of it need apply to this organism.
Class: Genetic Information Processing > Folding, sorting and degradation

Interactions and regulation (reference wiring, genes placed by orthology)
* Key: -> activation, -| inhibition, => induced expression, =| repressed expression, --- binding, -+- dissociation, ..> indirect effect, -/- lost interaction, ... state change.
* NFS1 -> TUM1
* TUM1 -> UBA4
* NCS6 -> NCS2
* NFS1 -> UBA4
* URM1 -> UBA4; AHP1

Genes
* UBA4 (KLMA_20445): adenylyltransferase and sulfurtransferase UBA4 [K11996; EC 2.7.7.80, 2.8.1.11]
* NFS1 (KLMA_20484): cysteine desulfurase [K04487; EC 2.8.1.7]
* TUM1 (KLMA_30449): putative thiosulfate sulfurtransferase [K01011; EC 2.8.1.1, 2.8.1.2]
* AHP1 (KLMA_40173): peroxiredoxin type-2 [K14171; EC 1.11.1.24]
* NCS6 (KLMA_40612): cytoplasmic tRNA 2-thiolation protein 1 [K14168; EC 2.7.7.-]
* URM1 (KLMA_50400): ubiquitin-related modifier 1 [K12161]
* NCS2 (KLMA_60246): cytoplasmic tRNA 2-thiolation protein 2 [K14169]
